Pyruvate fermentation in Pleomorphomonas carboxyditropha

Class: Fermentation. Proteins placed by automatic annotation (unreviewed entries).

Sub-pathway: formate from pyruvate
Step 1 of 1: formate C-acetyltransferase (EC 2.3.1.54). Genes: pflB (CJ014_11195, A0A2G9WWI1)
  formate + acetyl-CoA = pyruvate + CoA [RHEA:11844]
